1,2-propanediol degradation in Paenibacillus macerans

Class: Polyol metabolism. Proteins placed by automatic annotation (unreviewed entries).

Member: phosphate propanoyltransferase (EC 2.3.1.222). Genes: DJ90_2616 (A0A090ZF04), DJ90_898 (A0A090ZGQ3)
  propanoyl-CoA + phosphate = propanoyl phosphate + CoA [RHEA:28046]
